Organism: Physcomitrium patens
Source: MapMan bin assignment (PLAZA 5.0)

Genes assigned to this bin (1):
- LOC112288688 (mediator of RNA polymerase II transcription subunit 10b)

MapMan bin: RNA biosynthesis > RNA polymerase II-dependent transcription > transcription co-activation > MEDIATOR complex > middle module > component MED10
Identifier: 15.3.4.4.2.4
Parent bin: RNA biosynthesis > RNA polymerase II-dependent transcription > transcription co-activation > MEDIATOR complex > middle module
